One subsystem of EMBL GEMs Streptococcus porci DSM 23759, a genome-scale metabolic model of Streptococcus porci DSM 23759: 7 reactions and 8 genes.
The model file names no subsystems; reactions are grouped by the subsystem or pathway that their identifiers have in BiGG, VMH, KEGG or MetaCyc, so a group may be only a fragment of its pathway.

- 2 Acetyl-CoA ⇌ Acetoacetyl-CoA + CoA in the cytosol. Acetyl-CoA C-acetyltransferase (EC 2.3.1.9), no gene assigned.
- Acetyl-CoA + ATP + Bicarbonate → ADP + H+ + Malonyl-CoA + Phosphate in the cytosol. Acetyl-CoA carboxylase (EC 6.4.1.2), encoded by WP_027973314.1 and WP_027973816.1 and WP_027973817.1 and WP_027973818.1.
- Acyl carrier protein + Malonyl-CoA ⇌ CoA + Malonyl-[acyl-carrier protein] in the cytosol. Malonyl-CoA-ACP transacylase (EC 2.3.1.86), encoded by WP_006531079.1 and WP_027973823.1.
- Acetyl-ACP + H+ + Malonyl-[acyl-carrier protein] → Acyl carrier protein + Acetoacetyl-ACP + CO2 in the cytosol. Beta-ketoacyl-ACP synthase (EC 2.3.1.86), encoded by WP_027973821.1 or WP_027973825.1.
- Acyl carrier protein + Acetyl-CoA ⇌ Acetyl-ACP + CoA in the cytosol. Acetyl-CoA ACP transacylase (EC 2.3.1.86), encoded by WP_027973825.1 or (WP_006531079.1 and WP_027973825.1).
- Acetyl-CoA + H+ + Malonyl-[acyl-carrier protein] → Acetoacetyl-ACP + CO2 + CoA in the cytosol. Beta-ketoacyl-ACP synthase (2) (EC 2.3.1.180), encoded by WP_027973825.1.
- H+ + Malonyl-[acyl-carrier protein] → Acetyl-ACP + CO2 in the cytosol. Malonyl-ACP decarboxylase (EC 4.1.1.87), encoded by WP_027973825.1.

Genes: WP_027973314.1, WP_027973816.1, WP_027973817.1, WP_027973818.1, WP_027973825.1, WP_006531079.1, WP_027973821.1, WP_027973823.1

Subsystem: Membrane Lipid Metabolism